Organism: Triticum aestivum
Source: MapMan bin assignment (PLAZA 5.0)

Subgroup 1 (18):
LOC123164949 LOC123092575 LOC123051222 LOC123111452 LOC123086296 LOC123052729 LOC543026 LOC123044902 LOC123085468 LOC123091728 LOC123188670 LOC123103266 LOC123156239 LOC123120594 LOC123096711 LOC123187182 LOC123097880 LOC123043365

UAP56-associated factor (2):
LOC123128204, LOC123145307

MapMan bin: RNA processing > messenger ribonucleoparticle (mRNP) export > TREX/THO mRNP trafficking complex > mRNA export adaptor activities
Identifier: 16.10.1.2
Parent bin: RNA processing > messenger ribonucleoparticle (mRNP) export > TREX/THO mRNP trafficking complex
Child terms with annotated genes: RNA processing > messenger ribonucleoparticle (mRNP) export > TREX/THO mRNP trafficking complex > mRNA export adaptor activities > mRNA-binding adaptor (ALY/Tho4) (18); RNA processing > messenger ribonucleoparticle (mRNP) export > TREX/THO mRNP trafficking complex > mRNA export adaptor activities > UAP56-associated factor (UIEF) (2)
